Pathway: Glycine, serine and threonine metabolism - Hymenobacter sediminicola
KEGG pathway hsk00260
Organism: Hymenobacter sediminicola (Prokaryotes > Bacteria > Bacteroidota > Hymenobacter)
The steps and any description are KEGG's general ones. This genome's genes are matched to them by orthology.
Only part of this genome's gene assignments is listed here.
Class: Metabolism > Amino acid metabolism

Glycine cleavage system (module M00621, complete in this genome)
1. Glycine + Lipoylprotein <=> [Protein]-S8-aminomethyldihydrolipoyllysine + CO2 (R03425, EC 1.4.4.2). Catalysed by glycine cleavage system P protein (glycine dehydrogenase): gcvP (H4317_01845).
2. [Protein]-S8-aminomethyldihydrolipoyllysine + Tetrahydrofolate <=> Dihydrolipoylprotein + 5,10-Methylenetetrahydrofolate + Ammonia (R04125, EC 2.1.2.10). Catalysed by glycine cleavage system T protein (aminomethyltransferase): gcvT (H4317_05370).
3. Dihydrolipoylprotein => Lipoylprotein. Dihydrolipoylprotein + NAD+ <=> Lipoylprotein + NADH + H+ (R03815, EC 1.8.1.4). Catalysed by dihydrolipoyl dehydrogenase: lpdA (H4317_01970), lpdA (H4317_14050).
4. From the substrate of step 2: Glycine + Tetrahydrofolate => Ammonia + 5,10-Methylenetetrahydrofolate. Glycine + Tetrahydrofolate + NAD+ <=> 5,10-Methylenetetrahydrofolate + Ammonia + CO2 + NADH + H+ (R01221, EC 1.4.1.27). Catalysed by glycine cleavage system P protein (glycine dehydrogenase): gcvP; dihydrolipoyl dehydrogenase: lpdA; glycine cleavage system T protein (aminomethyltransferase): gcvT; glycine cleavage system H protein: gcvH (H4317_02455).

Threonine biosynthesis, aspartate => homoserine => threonine (module M00018, partly present)
1. L-Aspartate => 4-Phospho-L-aspartate. ATP + L-Aspartate <=> ADP + 4-Phospho-L-aspartate (R00480, EC 2.7.2.4). Catalysed by aspartate kinase: H4317_10460, H4317_12950.
2. 4-Phospho-L-aspartate => L-Aspartate 4-semialdehyde. L-Aspartate 4-semialdehyde + Orthophosphate + NADP+ <=> 4-Phospho-L-aspartate + NADPH + H+ (R02291, EC 1.2.1.11). Catalysed by aspartate-semialdehyde dehydrogenase: H4317_16890.
3. L-Aspartate 4-semialdehyde <=> L-Homoserine. L-Homoserine + NAD+ <=> L-Aspartate 4-semialdehyde + NADH + H+ (R01773, EC 1.1.1.3). Catalysed by homoserine dehydrogenase: H4317_12150. Alternatively: L-Homoserine + NADP+ <=> L-Aspartate 4-semialdehyde + NADPH + H+ (R01775, EC 1.1.1.3). Catalysed by homoserine dehydrogenase: H4317_12150.
4. L-Homoserine => O-Phospho-L-homoserine. Reaction R01771.
5. O-Phospho-L-homoserine => L-Threonine. O-Phospho-L-homoserine + H2O <=> L-Threonine + Orthophosphate (R01466, EC 4.2.3.1). Catalysed by threonine synthase: H4317_15615.

Serine biosynthesis, glycerate-3P => serine (module M00020, partly present)
1. 3-Phospho-D-glycerate <=> 3-Phosphonooxypyruvate. 3-Phospho-D-glycerate + NAD+ <=> 3-Phosphonooxypyruvate + NADH + H+ (R01513, EC 1.1.1.95). Catalysed by D-3-phosphoglycerate dehydrogenase / 2-oxoglutarate reductase: serA (H4317_05885), H4317_10750.
2. 3-Phosphonooxypyruvate <=> O-Phospho-L-serine. O-Phospho-L-serine + 2-Oxoglutarate <=> 3-Phosphonooxypyruvate + L-Glutamate (R04173, EC 2.6.1.52). Catalysed by phosphoserine aminotransferase: H4317_12255.
3. O-Phospho-L-serine => L-Serine. Reaction R00582.

Further reactions
- Glycine <=> L-Serine. 5,10-Methylenetetrahydrofolate + Glycine + H2O <=> Tetrahydrofolate + L-Serine (R00945, EC 2.1.2.1). Catalysed by glycine hydroxymethyltransferase: H4317_00385.
- L-Serine => Pyruvate. L-Serine <=> Pyruvate + Ammonia (R00220, EC 4.3.1.17). Catalysed by L-serine dehydratase: sdaAB (H4317_09325), sdaAA (H4317_17640).
- L-Serine + L-Homocysteine => L-Cystathionine. L-Serine + L-Homocysteine <=> L-Cystathionine + H2O (R01290, EC 4.2.1.22). Catalysed by cystathionine beta-synthase: H4317_15880.
- L-Threonine <=> Glycine. L-Threonine <=> Glycine + Acetaldehyde (R00751, EC 4.1.2.48). Catalysed by threonine aldolase: H4317_07105.
- Glycine <=> L-2-Amino-3-oxobutanoic acid. Acetyl-CoA + Glycine <=> CoA + L-2-Amino-3-oxobutanoic acid (R00371, EC 2.3.1.29). Catalysed by glycine C-acetyltransferase: kbl (H4317_01630), H4317_09605.
- Glycine <=> L-Allothreonine. L-Allothreonine <=> Glycine + Acetaldehyde (R06171, EC 4.1.2.48). Catalysed by threonine aldolase: H4317_07105.
- L-Allothreonine => L-2-Amino-3-oxobutanoic acid. L-Allothreonine + NADP+ <=> L-2-Amino-3-oxobutanoic acid + NADPH + H+ (R10851, EC 1.1.1.381). Catalysed by 3-hydroxy acid dehydrogenase / malonic semialdehyde reductase: H4317_10420.
- L-Serine => L-Cysteine. L-Serine + Hydrogen sulfide <=> L-Cysteine + H2O (R00891, EC 4.2.1.22). Catalysed by cystathionine beta-synthase: H4317_15880.
- L-Serine => Phosphatidylserine. CDP-diacylglycerol + L-Serine <=> CMP + Phosphatidylserine (R01800, EC 2.7.8.8). Catalysed by CDP-diacylglycerol---serine O-phosphatidyltransferase: H4317_16780.
- L-Serine => L-Tryptophan. L-Serine + Indoleglycerol phosphate <=> L-Tryptophan + D-Glyceraldehyde 3-phosphate + H2O (R02722, EC 4.2.1.20). Catalysed by tryptophan synthase alpha chain: H4317_11930; tryptophan synthase beta chain: trpB (H4317_11935).
- 2-Phospho-D-glycerate <=> 3-Phospho-D-glycerate (R01518, EC 5.4.2.12). Catalysed by 2,3-bisphosphoglycerate-independent phosphoglycerate mutase: H4317_00735.

Modules complete in this genome
- Glycine cleavage system (M00621)
